Nucleotide Metabolism in Mycobacterium obuense DSM 44075
Subsystem of EMBL GEMs Mycobacterium obuense DSM 44075, a genome-scale metabolic model of Mycobacterium obuense DSM 44075. It holds 3 reactions and 3 genes.
The model file names no subsystems; reactions are grouped by the subsystem or pathway that their identifiers have in BiGG, VMH, KEGG or MetaCyc, so a group may be only a fragment of its pathway.

- AMP + Inorganic triphosphate <=> ADP + Diphosphate in the cytosol. Adenylate kinase (Inorganic triphosphate) (EC 2.7.4.3), encoded by WP_046362701.1.
- ATP + Ammonium + UTP => ADP + CTP + 2 H+ + Phosphate in the cytosol. CTP synthase  NH3 (EC 6.3.4.2), encoded by WP_046366767.1.
- H+ + H2O + 5-Methylcytosine <=> Ammonium + Thymine in the cytosol. 5-Methylcytosine aminohydrolase (EC 3.5.4.1), encoded by WP_046362965.1.

Genes: WP_046362701.1, WP_046366767.1, WP_046362965.1